Pyrimidine biosynthesis in Candidatus Reidiella endopervernicosa

Genome GCF_013343005.1 (Gammaproteobacteria); 9 of 10 orthologous groups present.

- PyrB, Asparta (COG0540; Hte carbamoyltransferase, catalytic subunit): HUE57_RS00290 (WP_078482379.1, 325 aa)
- PyrC, Dihydroorotase (COG0418; EC 3.5.2.3): HUE57_RS15995 (WP_174673516.1, 371 aa)
- AllB, Dihydroorotase (COG0044; EC 3.5.2.3): HUE57_RS00295 (WP_078482380.1, 427 aa)
- PyrD, Dihydroorotate dehydrogenase (COG0167; EC 1.3.5.2): HUE57_RS03425 (WP_078484087.1, 326 aa), HUE57_RS13135 (WP_078483673.1, 338 aa)
- PyrE, Orotate phosphoribosyltransferase (COG0461; EC 2.4.2.10): HUE57_RS05410 (WP_078483923.1, 215 aa)
- PyrF, Orotidine-5'-phosphate decarboxylase (COG0284; EC 4.1.1.23): HUE57_RS10495 (WP_236860573.1, 232 aa)
- Adk, Adenylate kinase (COG0563; EC 2.7.4.3): HUE57_RS08395 (WP_078483031.1, 219 aa), HUE57_RS17800 (WP_078482638.1, 213 aa)
- PyrH, Uridylate kinase (COG0528; EC 2.7.4.22): HUE57_RS12970 (WP_078482943.1, 239 aa)
- PyrG, CTP synthase (UTP-ammonia lyase) (COG0504; EC 6.3.4.2): HUE57_RS12890 (WP_172840166.1, 548 aa)
Not found in this genome: Ndk (COG0105)
